Organism: Flavobacterium frigoris PS1. Proteins placed by automatic annotation (unreviewed entries).

Member: gamma-glutamyltransferase (EC 2.3.2.2); glutathione gamma-glutamate hydrolase (EC 3.4.19.13). Genes: HJ01_03448 (H7FWA1)
  an N-terminal (5-L-glutamyl)-[peptide] + an alpha-amino acid = 5-L-glutamyl amino acid + an N-terminal L-alpha-aminoacyl-[peptide] [RHEA:23904]
  an S-substituted glutathione + H2O = an S-substituted L-cysteinylglycine + L-glutamate [RHEA:59468]
  glutathione + H2O = L-cysteinylglycine + L-glutamate [RHEA:28807]
Member: glutathione gamma-glutamate hydrolase (EC 3.4.19.13); gamma-glutamyltransferase (EC 2.3.2.2). Genes: HJ01_03447 (H7FWA0)
  glutathione + H2O = L-cysteinylglycine + L-glutamate [RHEA:28807]
  an S-substituted glutathione + H2O = an S-substituted L-cysteinylglycine + L-glutamate [RHEA:59468]
  an N-terminal (5-L-glutamyl)-[peptide] + an alpha-amino acid = 5-L-glutamyl amino acid + an N-terminal L-alpha-aminoacyl-[peptide] [RHEA:23904]

Pathway: glutathione metabolism (sulfur metabolism) in Flavobacterium frigoris PS1.
